DTTP biosynthesis in Komagataeibacter europaeus

Class: Pyrimidine metabolism. Proteins placed by automatic annotation (unreviewed entries).

Member: thymidylate synthase (FAD) (EC 2.1.1.148). Genes: thyX (KOEU_22110, A0A0M0EGC6)
  dUMP + (6R)-5,10-methylene-5,6,7,8-tetrahydrofolate + NADPH + H(+) = dTMP + (6S)-5,6,7,8-tetrahydrofolate + NADP(+) [RHEA:29043]
